Urate degradation in Aegotheles bennettii

Class: Purine metabolism. Proteins placed by automatic annotation (unreviewed entries).

Sub-pathway: (S)-allantoin from urate
Step 1 of 3: factor independent urate hydroxylase (EC 1.7.3.3). Genes: Uox (AEGBEN_R11643, A0A7K6UNL0)
  urate + O2 + H2O = 5-hydroxyisourate + H2O2 [RHEA:21368]
